Phvul.003G234600 targets
Phaseolus vulgaris, PlantRegMap

Method: promoter motif matches that lie in conserved elements or pass the FunTFBS conservation filter

Targets with a functional binding site (FunTFBS) (137):
Phvul.006G105700, Phvul.010G067500, Phvul.005G127600, Phvul.007G149700, Phvul.001G085400, Phvul.002G292500, Phvul.002G280300, Phvul.007G223200, Phvul.005G041200, Phvul.002G223200, Phvul.002G214000, Phvul.003G270300, Phvul.002G290100, Phvul.005G041300, Phvul.007G266500, Phvul.002G299800, Phvul.004G092000, Phvul.006G095400, Phvul.009G004600, Phvul.007G125200, Phvul.003G191200, Phvul.008G052700, Phvul.007G204700, Phvul.010G154500, Phvul.003G221200,
Phvul.005G107000, Phvul.009G175200, Phvul.004G060000, Phvul.007G162400, Phvul.007G203300, Phvul.010G059000, Phvul.008G194400, Phvul.004G072100, Phvul.004G126600, Phvul.011G040200, Phvul.003G063200, Phvul.005G182200, Phvul.007G072100, Phvul.004G133500, Phvul.003G145500, Phvul.011G029300, Phvul.006G031900, Phvul.005G132300, Phvul.002G159600, Phvul.011G088500, Phvul.007G142400, Phvul.008G276000, Phvul.007G256300, Phvul.002G110000, Phvul.008G286700,
Phvul.001G070500, Phvul.009G119500, Phvul.003G127100, Phvul.001G204100, Phvul.005G123000, Phvul.008G114400, Phvul.002G037700, Phvul.008G020400, Phvul.001G164500, Phvul.001G086900, Phvul.010G112800, Phvul.002G044200, Phvul.009G152100, Phvul.008G020300, Phvul.006G155200, Phvul.003G285300, Phvul.007G043800, Phvul.009G177000, Phvul.011G094600, Phvul.008G022600, Phvul.007G231200, Phvul.011G027100, Phvul.001G261000, Phvul.004G131900, Phvul.003G282900,
Phvul.004G041500, Phvul.006G172800, Phvul.005G055500, Phvul.008G187300, Phvul.008G005400, Phvul.001G156100, Phvul.009G107600, Phvul.004G127200, Phvul.008G034900, Phvul.009G161000, Phvul.001G174900, Phvul.002G324300, Phvul.006G062800, Phvul.005G140800, Phvul.011G085400, Phvul.002G049900, Phvul.011G165000, Phvul.002G037800, Phvul.001G169000, Phvul.002G198100, Phvul.006G112400, Phvul.003G051000, Phvul.008G157300, Phvul.004G037600, Phvul.007G064400,
Phvul.002G229900, Phvul.011G013300, Phvul.003G117700, Phvul.002G141300, Phvul.004G065100, Phvul.006G216000, Phvul.010G117700, Phvul.003G175800, Phvul.005G018600, Phvul.004G029400, Phvul.005G159000, Phvul.001G190900, Phvul.006G162800, Phvul.003G204100, Phvul.011G066400, Phvul.011G008300, Phvul.005G070800, Phvul.001G057200, Phvul.008G151100, Phvul.004G165700, Phvul.002G150100, Phvul.006G166300, Phvul.004G011100, Phvul.008G266400, Phvul.008G266200,
Phvul.003G115900, Phvul.002G265000, Phvul.009G217600, Phvul.002G138800, Phvul.003G206200, Phvul.008G050100, Phvul.004G063700, Phvul.010G097100, Phvul.003G225400, Phvul.L003800, Phvul.007G035400, Phvul.004G122600

Targets with a motif in a conserved element (162):
Phvul.007G187600, Phvul.003G141800, Phvul.001G126800, Phvul.007G019200, Phvul.011G087100, Phvul.005G175500, Phvul.003G252000, Phvul.011G000800, Phvul.006G015300, Phvul.010G044300, Phvul.009G214400, Phvul.007G146700, Phvul.006G059200, Phvul.005G141600, Phvul.001G055700, Phvul.011G006700, Phvul.009G054200, Phvul.001G119500, Phvul.002G170700, Phvul.002G247000, Phvul.011G203500, Phvul.006G217000, Phvul.008G204600, Phvul.004G080900, Phvul.009G025800,
Phvul.006G184500, Phvul.002G194200, Phvul.004G178100, Phvul.007G167300, Phvul.001G015400, Phvul.008G275700, Phvul.002G023600, Phvul.002G127900, Phvul.002G215800, Phvul.005G022800, Phvul.004G115000, Phvul.003G126200, Phvul.009G232700, Phvul.005G037300, Phvul.004G119900, Phvul.002G228900, Phvul.006G058800, Phvul.011G010800, Phvul.003G043400, Phvul.008G012500, Phvul.011G030600, Phvul.009G167000, Phvul.006G150400, Phvul.001G184700, Phvul.007G146800,
Phvul.006G199400, Phvul.003G164100, Phvul.003G059700, Phvul.009G188000, Phvul.005G038900, Phvul.004G136200, Phvul.004G113600, Phvul.002G006700, Phvul.011G051900, Phvul.002G176800, Phvul.007G280400, Phvul.005G126800, Phvul.010G134100, Phvul.009G086300, Phvul.009G031800, Phvul.001G242800, Phvul.006G185200, Phvul.003G034900, Phvul.009G106600, Phvul.010G156600, Phvul.003G077700, Phvul.001G035400, Phvul.007G007900, Phvul.010G116100, Phvul.002G324200,
Phvul.008G197100, Phvul.006G145500, Phvul.007G035100, Phvul.006G004600, Phvul.008G120800, Phvul.003G014200, Phvul.002G233500, Phvul.006G154800, Phvul.009G085900, Phvul.007G209300, Phvul.007G166200, Phvul.002G325100, Phvul.008G210200, Phvul.002G014100, Phvul.006G100200, Phvul.004G147900, Phvul.011G123400, Phvul.008G016100, Phvul.001G000600, Phvul.009G086000, Phvul.L004300, Phvul.011G139000, Phvul.007G045300, Phvul.003G205000, Phvul.004G035400,
Phvul.004G020700, Phvul.001G206300, Phvul.003G001400, Phvul.003G209500, Phvul.002G030700, Phvul.008G284900, Phvul.010G133600, Phvul.010G079000, Phvul.009G194200, Phvul.003G117600, Phvul.004G073900, Phvul.002G260300, Phvul.007G027100, Phvul.002G323800, Phvul.008G125900, Phvul.003G025200, Phvul.002G205600, Phvul.002G303100, Phvul.010G056500, Phvul.007G035200, Phvul.001G262200, Phvul.008G229700, Phvul.005G126100, Phvul.008G086000, Phvul.009G017200,
Phvul.005G067700, Phvul.004G080500, Phvul.009G222000, Phvul.005G149300, Phvul.008G256400, Phvul.003G056400, Phvul.005G038800, Phvul.008G161300, Phvul.008G015200, Phvul.005G057900, Phvul.006G057000, Phvul.011G159400, Phvul.008G255500, Phvul.001G265600, Phvul.008G275600, Phvul.011G117300, Phvul.006G218200, Phvul.004G132600, Phvul.004G172200, Phvul.010G127300, Phvul.004G172800, Phvul.001G262100, Phvul.008G204800, Phvul.006G199800, Phvul.003G157900,
Phvul.009G091100, Phvul.005G151700, Phvul.009G231500, Phvul.006G220700, Phvul.005G167000, Phvul.004G009900, Phvul.007G238400, Phvul.005G008100, Phvul.002G312800, Phvul.006G060600, Phvul.007G135100, Phvul.005G054900
